DTTP biosynthesis in Octadecabacter arcticus 238

Class: Pyrimidine metabolism. Proteins placed by automatic annotation (unreviewed entries).

Member: thymidylate synthase (FAD) (EC 2.1.1.148). Genes: thyX (OA238_c06750, M9RGP0)
  dUMP + (6R)-5,10-methylene-5,6,7,8-tetrahydrofolate + NADPH + H(+) = dTMP + (6S)-5,6,7,8-tetrahydrofolate + NADP(+) [RHEA:29043]
